Lipid metabolism > galactolipid and sulfolipid biosynthesis > monogalactosyldiacylglycerol synthase (MGD)
Populus trichocarpa, MapMan bin assignment (PLAZA 5.0)

Identifier: 5.3.2
Parent bin: Lipid metabolism > galactolipid and sulfolipid biosynthesis

Genes assigned to this bin (4):
- LOC18111074 (monogalactosyldiacylglycerol synthase 2, chloroplastic)
- LOC7468702 (monogalactosyldiacylglycerol synthase, chloroplastic)
- LOC18099909 (monogalactosyldiacylglycerol synthase 2, chloroplastic)
- LOC7465432 (monogalactosyldiacylglycerol synthase, chloroplastic)
